# Bostr.2618s0023 targets

Organism: Boechera stricta
Source: PlantRegMap
Method: promoter motif matches that lie in conserved elements or pass the FunTFBS conservation filter

Targets with a functional binding site (FunTFBS) (41):
Bostr.0556s0290, Bostr.0568s0347, Bostr.0568s0348, Bostr.10199s0040, Bostr.10273s0085, Bostr.10273s0252, Bostr.13129s0035, Bostr.13129s0423, Bostr.13671s0033, Bostr.13671s0034, Bostr.15774s0121, Bostr.15774s0279, Bostr.15774s0280, Bostr.19424s1079, Bostr.19424s1132, Bostr.19424s1133, Bostr.2021s0053, Bostr.2128s0094, Bostr.2128s0133, Bostr.22252s0106, Bostr.22252s0123, Bostr.22252s0250, Bostr.24399s0029, Bostr.25219s0559, Bostr.25463s0156,
Bostr.26527s0314, Bostr.27991s0206, Bostr.29246s0006, Bostr.2983s0048, Bostr.30275s0442, Bostr.3359s0074, Bostr.3359s0075, Bostr.3640s0030, Bostr.6758s0066, Bostr.6864s0056, Bostr.7128s0112, Bostr.7305s0058, Bostr.7867s0051, Bostr.7867s0237, Bostr.7867s0327, Bostr.9638s0089

Targets with a motif in a conserved element (155):
Bostr.20129s0249, Bostr.7867s1422, Bostr.10273s0120, Bostr.27991s0208, Bostr.7128s0078, Bostr.23794s0211, Bostr.22495s0008, Bostr.10273s0377, Bostr.7128s0028, Bostr.5022s0142, Bostr.26326s0154, Bostr.26527s0430, Bostr.3877s0024, Bostr.10040s0026, Bostr.7867s0154, Bostr.25993s0200, Bostr.7867s1282, Bostr.2199s0014, Bostr.3279s0028, Bostr.11793s0009, Bostr.7867s0596, Bostr.25993s0046, Bostr.18473s0007, Bostr.13129s0179, Bostr.7305s0064,
Bostr.18351s0311, Bostr.2983s0153, Bostr.2983s0116, Bostr.13158s0337, Bostr.7867s0782, Bostr.3148s0144, Bostr.9638s0096, Bostr.26833s0518, Bostr.0556s0090, Bostr.0556s0022, Bostr.25993s0238, Bostr.23794s0860, Bostr.29827s0252, Bostr.23794s0370, Bostr.2983s0144, Bostr.22157s0177, Bostr.0124s0142, Bostr.7867s1215, Bostr.28243s0002, Bostr.2902s0122, Bostr.10040s0108, Bostr.7867s1185, Bostr.25219s0220, Bostr.2128s0106, Bostr.6864s0114,
Bostr.23794s0027, Bostr.20129s0245, Bostr.20505s0035, Bostr.12659s0316, Bostr.6251s0022, Bostr.6758s0025, Bostr.7903s0007, Bostr.7128s0077, Bostr.22252s0063, Bostr.2570s0265, Bostr.4825s0020, Bostr.10089s0026, Bostr.25542s0005, Bostr.0556s0611, Bostr.7867s0079, Bostr.25463s0090, Bostr.1460s0048, Bostr.20055s0101, Bostr.30275s0089, Bostr.2570s0181, Bostr.26833s0598, Bostr.30275s0067, Bostr.29044s0071, Bostr.25463s0029, Bostr.0568s0112,
Bostr.12659s0306, Bostr.2570s0296, Bostr.20055s0007, Bostr.19424s0032, Bostr.13083s0024, Bostr.19424s1143, Bostr.22252s0067, Bostr.25993s0589, Bostr.26675s0436, Bostr.26833s0855, Bostr.19424s1109, Bostr.10273s0098, Bostr.27991s0130, Bostr.27991s0211, Bostr.6251s0038, Bostr.26326s0040, Bostr.0556s0386, Bostr.19424s0579, Bostr.6251s0024, Bostr.25219s0176, Bostr.10040s0019, Bostr.20505s0016, Bostr.19424s0205, Bostr.18473s0324, Bostr.25993s0417,
Bostr.19424s0908, Bostr.0597s0074, Bostr.0568s0028, Bostr.29223s0039, Bostr.7867s0477, Bostr.15774s0273, Bostr.7128s0245, Bostr.19424s0900, Bostr.23794s0220, Bostr.7903s0109, Bostr.29044s0050, Bostr.3148s0024, Bostr.8169s0051, Bostr.29044s0028, Bostr.26675s0123, Bostr.7867s1198, Bostr.7867s0476, Bostr.19424s0956, Bostr.7128s0046, Bostr.0568s0014, Bostr.0556s0089, Bostr.27895s0116, Bostr.24898s0001, Bostr.9638s0088, Bostr.29827s0211,
Bostr.2570s0205, Bostr.25993s0088, Bostr.19424s0255, Bostr.6864s0145, Bostr.19424s0639, Bostr.27991s0221, Bostr.7867s0366, Bostr.13158s0335, Bostr.3148s0023, Bostr.17016s0011, Bostr.0597s0075, Bostr.26527s0405, Bostr.25993s0109, Bostr.2983s0075, Bostr.26675s0208, Bostr.22252s0108, Bostr.13129s0351, Bostr.12659s0369, Bostr.13208s0045, Bostr.26833s0438, Bostr.3640s0140, Bostr.26833s0661, Bostr.20129s0269, Bostr.0556s0233, Bostr.26959s0311,
Bostr.25219s0192, Bostr.7903s0130, Bostr.13083s0035, Bostr.25219s0543, Bostr.25542s0075
